Lipoprotein biosynthesis (signal peptide cleavage) in Pseudomonas eucalypticola

Class: Protein modification. Proteins placed by automatic annotation (unreviewed entries).

Other members. Genes: lspA (HWQ56_15255, A0A7D5D817), lspA (HWQ56_24785, A0A7D5DAJ3)
